Glycine biosynthesis in Pandoraea aquatica

Class: Amino-acid biosynthesis. Proteins placed by automatic annotation (unreviewed entries).

Sub-pathway: glycine from L-serine
Step 1 of 1: glycine hydroxymethyltransferase (EC 2.1.2.1). Genes: glyA (PAQ31011_03609, A0A5E4X0T8)
  (6R)-5,10-methylene-5,6,7,8-tetrahydrofolate + glycine + H2O = (6S)-5,6,7,8-tetrahydrofolate + L-serine [RHEA:15481]
